Photobacterium_phosphoreum_A38_bc82_testmultiplegenomes (TheMEMOLab/SalmonMicrobialGenomeAtlas_SMGA): Propanoate metabolism
Organism: Photobacterium phosphoreum
5 reactions and 11 genes.

1. Acetoacetyl Coenzyme A:Acetate Coa-Transferase (AACOAT), EC 6.2.1.16
   Acetoacetate + ATP + Coenzyme A -> Acetoacetyl-CoA + AMP + Diphosphate  (cytosol)
   Genes: Photobacterium_phosphoreum_A38_bc82__testmultiplegenomes.RAST.CDS.2048 or Photobacterium_phosphoreum_A38_bc82__testmultiplegenomes.RAST.CDS.1355 or Photobacterium_phosphoreum_A38_bc82__testmultiplegenomes.RAST.CDS.3592

2. Acylyl-CoA reductase (ACOAR)
   proton + Nicotinamide adenine dinucleotide phosphate - reduced + acryloyl-CoA(4-) <-> Nicotinamide adenine dinucleotide phosphate + Propanoyl-CoA  (cytosol)
   Genes: Photobacterium_phosphoreum_A38_bc82__testmultiplegenomes.RAST.CDS.2449 or Photobacterium_phosphoreum_A38_bc82__testmultiplegenomes.RAST.CDS.2448

3. Phosphate acetyltransferase (PTA2), EC 2.3.1.222, 2.3.1.8
   hydrogenphosphate + Propanoyl-CoA -> Coenzyme A + Propanoyl phosphate  (cytosol)
   Genes: Photobacterium_phosphoreum_A38_bc82__testmultiplegenomes.RAST.CDS.3248

4. 2-Methylisocitrate Dehydratase (MICITDr), EC 4.2.1.99
   (Z)-but-2-ene-1,2,3-tricarboxylate + Water <-> (2S,3R)-3-hydroxybutane-1,2,3-tricarboxylate  (cytosol)
   Genes: Photobacterium_phosphoreum_A38_bc82__testmultiplegenomes.RAST.CDS.2881 or Photobacterium_phosphoreum_A38_bc82__testmultiplegenomes.RAST.CDS.2885 or Photobacterium_phosphoreum_A38_bc82__testmultiplegenomes.RAST.CDS.2883 or Photobacterium_phosphoreum_A38_bc82__testmultiplegenomes.RAST.CDS.2882

5. 2-Oxobutanoate formate lyase (OBTFL), EC 2.3.1, 2.3.1.54
   2-Oxobutanoate + Coenzyme A -> Formate + Propanoyl-CoA  (cytosol)
   Genes: Photobacterium_phosphoreum_A38_bc82__testmultiplegenomes.RAST.CDS.3270

Genes: Photobacterium_phosphoreum_A38_bc82__testmultiplegenomes.RAST.CDS.2048, Photobacterium_phosphoreum_A38_bc82__testmultiplegenomes.RAST.CDS.1355, Photobacterium_phosphoreum_A38_bc82__testmultiplegenomes.RAST.CDS.3592, Photobacterium_phosphoreum_A38_bc82__testmultiplegenomes.RAST.CDS.2449, Photobacterium_phosphoreum_A38_bc82__testmultiplegenomes.RAST.CDS.2448, Photobacterium_phosphoreum_A38_bc82__testmultiplegenomes.RAST.CDS.2881, Photobacterium_phosphoreum_A38_bc82__testmultiplegenomes.RAST.CDS.2885, Photobacterium_phosphoreum_A38_bc82__testmultiplegenomes.RAST.CDS.2883, Photobacterium_phosphoreum_A38_bc82__testmultiplegenomes.RAST.CDS.2882, Photobacterium_phosphoreum_A38_bc82__testmultiplegenomes.RAST.CDS.3270, Photobacterium_phosphoreum_A38_bc82__testmultiplegenomes.RAST.CDS.3248